Bacterial secretion system - Streptomyces chromofuscus
KEGG pathway schf03070
Organism: Streptomyces chromofuscus (Prokaryotes > Bacteria > Actinomycetota > Streptomyces)
Derived from the reference map by orthology, which does not show that the pathway is active here.
Only part of this genome's gene assignments is listed here.
Class: Environmental Information Processing > Membrane transport

Gram-negative bacteria secrete a wide range of proteins whose functions include biogenesis of organelles, such as pilli and flagella, nutrient acquisition, virulence, and efflux of drugs and other toxins. Six distinct secretion systems have been shown to mediate protein export through the inner and outer membranes of Gram-negative bacteria. These pathways are highly conserved throughout the Gram-negative bacterial species. In Gram-positive bacteria, secreted proteins are commonly translocated across the single membrane by the Sec pathway or the two-arginine (Tat) pathway.

Genes:
* secA (IPT68_14510): preprotein translocase subunit SecA [K03070; EC 7.4.2.8]
* secD (IPT68_06605): preprotein translocase subunit SecD [K03072]
* secE (IPT68_21360): preprotein translocase subunit SecE [K03073]
* secF (IPT68_06600): preprotein translocase subunit SecF [K03074]
* secG (IPT68_08990): preprotein translocase subunit SecG [K03075]
* secY (IPT68_21570): preprotein translocase subunit SecY [K03076]
* ffh (IPT68_26620): signal recognition particle protein [K03106; EC 3.6.5.4]
* ftsY (IPT68_26590): fused signal recognition particle receptor [K03110]
* tatA (IPT68_07230): sec-independent protein translocase protein TatA [K03116]
* tatC (IPT68_07225): sec-independent protein translocase protein TatC [K03118]
* yajC (IPT68_06610): preprotein translocase subunit YajC [K03210]
* yidC (IPT68_18400): YidC/Oxa1 family membrane protein insertase [K03217]
